One subsystem of EMBL GEMs Paraglaciecola arctica BSs20135, a genome-scale metabolic model of Paraglaciecola arctica BSs20135: 3 reactions and 2 genes.
The model file names no subsystems; reactions are grouped by the subsystem or pathway that their identifiers have in BiGG, VMH, KEGG or MetaCyc, so a group may be only a fragment of its pathway.

1. Glycine C acetyltransferase  irreversible, EC 2.3.1.37
   L-2-Amino-3-oxobutanoate + Coenzyme A → Acetyl-CoA + Glycine  (cytosol)
   Genes: WP_007625384.1

2. L-allo-Threonine Aldolase, EC 4.1.2.5
   L-Allo-threonine → Acetaldehyde + Glycine  (cytosol)
   Genes: WP_007618199.1

3. Threonine aldolase, EC 4.1.2.5
   L-Threonine → Acetaldehyde + Glycine  (cytosol)
   Genes: WP_007618199.1

Subsystem: Glycine, serine, alanine, and threonine metabolism